Transferases: transferring sulfur-containing groups (EC 2.8) in the metabolic network rhea_NEIG1 of Neisseria gonorrhoeae (strain ATCC 700825 / FA 1090)

- lipoyl synthase: 2 oxidized [2Fe-2S]-[ferredoxin] + [[Fe-S] cluster scaffold protein carrying a second [4Fe-4S](2+) cluster] + N(6)-octanoyl-L-lysyl-[protein] + 2 S-adenosyl-L-methionine <=> 2 reduced [2Fe-2S]-[ferredoxin] + N(6)-[(R)-dihydrolipoyl]-L-lysyl-[protein] + [[Fe-S] cluster scaffold protein] + 2 5'-deoxyadenosine + 2 hydrogen sulfide + 4 Fe(3+) + 2 L-methionine [generic compartment 1]. Genes: NGO0793. EC 2.8.1.8
- biotin synthase: (4R,5S)-dethiobiotin + 2 reduced [2Fe-2S]-[ferredoxin] + (sulfur carrier)-SH + 2 S-adenosyl-L-methionine <=> 2 oxidized [2Fe-2S]-[ferredoxin] + (sulfur carrier)-H + 2 5'-deoxyadenosine + biotin + 2 L-methionine [generic compartment 1]. Genes: NGO0813. EC 2.8.1.6
- thiazole synthase: [ThiS sulfur-carrier protein]-C-terminal Gly-Gly + 2-[(2R,5Z)-2-carboxy-4-methylthiazol-5(2H)-ylidene]ethyl phosphate + 2 H2O <=> [ThiS sulfur-carrier protein]-C-terminal-Gly-aminoethanethioate + 2-iminoacetate + 1-deoxy-D-xylulose 5-phosphate [generic compartment 1]. Genes: NGO2005. EC 2.8.1.10
- tRNA-2-methylthio-N(6)-dimethylallyladenosine synthase: N(6)-dimethylallyladenosine(37) in tRNA + (sulfur carrier)-SH + AH2 + 2 S-adenosyl-L-methionine <=> 2-methylsulfanyl-N(6)-dimethylallyladenosine(37) in tRNA + (sulfur carrier)-H + S-adenosyl-L-homocysteine + 5'-deoxyadenosine + A + L-methionine [generic compartment 1]. Genes: NGO0037. EC 2.8.4.3
- cysteine desulfurase: (sulfur carrier)-SH + L-alanine <=> (sulfur carrier)-H + L-cysteine [generic compartment 1]. Genes: NGO0636. EC 2.8.1.7
- tRNA-uridine 2-sulfurtransferase: L-cysteinyl-[protein] + 2-thiouridine(34) in tRNA + diphosphate + AMP + A <=> S-sulfanyl-L-cysteinyl-[protein] + uridine(34) in tRNA + AH2 + ATP [generic compartment 1]. Genes: NGO1214. EC 2.8.1.13
